Organism: Zostera marina
Source: MapMan bin assignment (PLAZA 5.0)

Genes assigned to this bin (1):
- Zosma05g33100

MapMan bin: Cellular respiration > glycolysis > methylglyoxal degradation > D-lactate dehydrogenase
Identifier: 2.1.2.4
Parent bin: Cellular respiration > glycolysis > methylglyoxal degradation
